Organism: Aquilegia coerulea
Source: PlantRegMap
Method: promoter scan with the factor's binding motif, no further support

Genes with the motif in their promoter (1004):
Aqcoe0008s0003, Aqcoe0011s0002, Aqcoe0016s0003, Aqcoe0017s0005, Aqcoe0017s0012, Aqcoe0033s0001, Aqcoe0041s0004, Aqcoe0083s0001, Aqcoe0088s0003, Aqcoe1062s0001, Aqcoe1G000400, Aqcoe1G001400, Aqcoe1G002500, Aqcoe1G002900, Aqcoe1G003100, Aqcoe1G007600, Aqcoe1G008800, Aqcoe1G009900, Aqcoe1G013500, Aqcoe1G022800, Aqcoe1G028100, Aqcoe1G049600, Aqcoe1G055300, Aqcoe1G058200, Aqcoe1G058300,
Aqcoe1G059000, Aqcoe1G065900, Aqcoe1G081000, Aqcoe1G081200, Aqcoe1G081900, Aqcoe1G085700, Aqcoe1G091400, Aqcoe1G094700, Aqcoe1G101500, Aqcoe1G103900, Aqcoe1G109100, Aqcoe1G112000, Aqcoe1G113900, Aqcoe1G117200, Aqcoe1G127300, Aqcoe1G138300, Aqcoe1G138400, Aqcoe1G141600, Aqcoe1G142600, Aqcoe1G143200, Aqcoe1G145600, Aqcoe1G148300, Aqcoe1G149700, Aqcoe1G155300, Aqcoe1G156100,
Aqcoe1G156200, Aqcoe1G166600, Aqcoe1G172400, Aqcoe1G173100, Aqcoe1G176100, Aqcoe1G177200, Aqcoe1G178100, Aqcoe1G183000, Aqcoe1G184700, Aqcoe1G187300, Aqcoe1G193700, Aqcoe1G193800, Aqcoe1G196200, Aqcoe1G198300, Aqcoe1G203500, Aqcoe1G203600, Aqcoe1G205200, Aqcoe1G205300, Aqcoe1G205400, Aqcoe1G210900, Aqcoe1G214900, Aqcoe1G215400, Aqcoe1G215500, Aqcoe1G218200, Aqcoe1G222200,
Aqcoe1G224900, Aqcoe1G225600, Aqcoe1G232900, Aqcoe1G234200, Aqcoe1G236900, Aqcoe1G241000, Aqcoe1G241100, Aqcoe1G246900, Aqcoe1G251700, Aqcoe1G254200, Aqcoe1G254500, Aqcoe1G258400, Aqcoe1G260000, Aqcoe1G262800, Aqcoe1G265500, Aqcoe1G267000, Aqcoe1G268000, Aqcoe1G272000, Aqcoe1G272100, Aqcoe1G273600, Aqcoe1G282400, Aqcoe1G282700, Aqcoe1G286000, Aqcoe1G287700, Aqcoe1G288000,
Aqcoe1G291500, Aqcoe1G292400, Aqcoe1G294100, Aqcoe1G294300, Aqcoe1G296100, Aqcoe1G296400, Aqcoe1G299600, Aqcoe1G300100, Aqcoe1G301600, Aqcoe1G307400, Aqcoe1G311100, Aqcoe1G313100, Aqcoe1G314900, Aqcoe1G319000, Aqcoe1G319100, Aqcoe1G320500, Aqcoe1G321300, Aqcoe1G323800, Aqcoe1G324000, Aqcoe1G328300, Aqcoe1G328600, Aqcoe1G329000, Aqcoe1G329900, Aqcoe1G342200, Aqcoe1G343000,
Aqcoe1G345900, Aqcoe1G346900, Aqcoe1G350800, Aqcoe1G351300, Aqcoe1G357000, Aqcoe1G360400, Aqcoe1G363500, Aqcoe1G363600, Aqcoe1G365300, Aqcoe1G365400, Aqcoe1G370300, Aqcoe1G371300, Aqcoe1G372100, Aqcoe1G373400, Aqcoe1G375100, Aqcoe1G376500, Aqcoe1G377400, Aqcoe1G378500, Aqcoe1G379700, Aqcoe1G380200, Aqcoe1G383900, Aqcoe1G384300, Aqcoe1G389300, Aqcoe1G394500, Aqcoe1G394600,
Aqcoe1G398100, Aqcoe1G401500, Aqcoe1G406800, Aqcoe1G410800, Aqcoe1G410900, Aqcoe1G415600, Aqcoe1G416000, Aqcoe1G416100, Aqcoe1G417900, Aqcoe1G428400, Aqcoe1G428800, Aqcoe1G434000, Aqcoe1G435100, Aqcoe1G436300, Aqcoe1G440100, Aqcoe1G452800, Aqcoe1G472100, Aqcoe1G472200, Aqcoe1G473300, Aqcoe1G473600, Aqcoe1G474000, Aqcoe1G474300, Aqcoe1G475500, Aqcoe1G477400, Aqcoe1G480700,
Aqcoe1G480800, Aqcoe1G481200, Aqcoe1G486000, Aqcoe1G492700, Aqcoe1G494900, Aqcoe1G496300, Aqcoe1G496700, Aqcoe1G497800, Aqcoe1G498200, Aqcoe1G499100, Aqcoe1G499300, Aqcoe1G499400, Aqcoe1G500100, Aqcoe1G500200, Aqcoe1G502800, Aqcoe1G503600, Aqcoe2G000700, Aqcoe2G005700, Aqcoe2G010200, Aqcoe2G012000, Aqcoe2G013600, Aqcoe2G015600, Aqcoe2G016200, Aqcoe2G020900, Aqcoe2G035200,
Aqcoe2G041700, Aqcoe2G042300, Aqcoe2G046100, Aqcoe2G053900, Aqcoe2G060100, Aqcoe2G064900, Aqcoe2G065000, Aqcoe2G071400, Aqcoe2G076300, Aqcoe2G082700, Aqcoe2G088900, Aqcoe2G097100, Aqcoe2G098600, Aqcoe2G099500, Aqcoe2G100400, Aqcoe2G102000, Aqcoe2G102100, Aqcoe2G104500, Aqcoe2G113600, Aqcoe2G115500, Aqcoe2G115600, Aqcoe2G119800, Aqcoe2G120000, Aqcoe2G123000, Aqcoe2G123200,
Aqcoe2G129000, Aqcoe2G131900, Aqcoe2G136600, Aqcoe2G136700, Aqcoe2G137300, Aqcoe2G144800, Aqcoe2G148000, Aqcoe2G153800, Aqcoe2G155600, Aqcoe2G156100, Aqcoe2G156500, Aqcoe2G157000, Aqcoe2G163500, Aqcoe2G166200, Aqcoe2G166500, Aqcoe2G167500, Aqcoe2G180400, Aqcoe2G183600, Aqcoe2G184100, Aqcoe2G184700, Aqcoe2G184900, Aqcoe2G185000, Aqcoe2G187400, Aqcoe2G189900, Aqcoe2G191500,
Aqcoe2G192700, Aqcoe2G195000, Aqcoe2G195800, Aqcoe2G196100, Aqcoe2G196700, Aqcoe2G196900, Aqcoe2G198300, Aqcoe2G198900, Aqcoe2G199400, Aqcoe2G201300, Aqcoe2G205300, Aqcoe2G209700, Aqcoe2G211200, Aqcoe2G215300, Aqcoe2G221600, Aqcoe2G224400, Aqcoe2G227500, Aqcoe2G229400, Aqcoe2G236700, Aqcoe2G238700, Aqcoe2G238800, Aqcoe2G240400, Aqcoe2G240500, Aqcoe2G243100, Aqcoe2G250100,
Aqcoe2G268600, Aqcoe2G268900, Aqcoe2G273200, Aqcoe2G274900, Aqcoe2G285600, Aqcoe2G289300, Aqcoe2G290500, Aqcoe2G292300, Aqcoe2G293500, Aqcoe2G296600, Aqcoe2G297400, Aqcoe2G297500, Aqcoe2G307300, Aqcoe2G308900, Aqcoe2G312800, Aqcoe2G315500, Aqcoe2G317800, Aqcoe2G320400, Aqcoe2G320900, Aqcoe2G323800, Aqcoe2G324000, Aqcoe2G324100, Aqcoe2G327500, Aqcoe2G337200, Aqcoe2G337800,
Aqcoe2G342600, Aqcoe2G343600, Aqcoe2G344900, Aqcoe2G346900, Aqcoe2G350200, Aqcoe2G354000, Aqcoe2G355600, Aqcoe2G355900, Aqcoe2G360700, Aqcoe2G361400, Aqcoe2G363600, Aqcoe2G364000, Aqcoe2G364300, Aqcoe2G364900, Aqcoe2G367400, Aqcoe2G376900, Aqcoe2G378600, Aqcoe2G381000, Aqcoe2G381800, Aqcoe2G388300, Aqcoe2G393400, Aqcoe2G399700, Aqcoe2G401700, Aqcoe2G401900, Aqcoe2G405100,
Aqcoe2G407000, Aqcoe2G407500, Aqcoe2G411000, Aqcoe2G411200, Aqcoe2G412900, Aqcoe2G414100, Aqcoe2G414300, Aqcoe2G415600, Aqcoe2G418700, Aqcoe2G421600, Aqcoe2G422000, Aqcoe2G429400, Aqcoe2G434700, Aqcoe2G434800, Aqcoe2G438000, Aqcoe2G438100, Aqcoe2G438800, Aqcoe3G002500, Aqcoe3G009300, Aqcoe3G009600, Aqcoe3G010000, Aqcoe3G010100, Aqcoe3G011100, Aqcoe3G012900, Aqcoe3G014200,
Aqcoe3G020600, Aqcoe3G021300, Aqcoe3G024300, Aqcoe3G027200, Aqcoe3G027300, Aqcoe3G030400, Aqcoe3G033200, Aqcoe3G039500, Aqcoe3G043200, Aqcoe3G051200, Aqcoe3G054300, Aqcoe3G058300, Aqcoe3G058400, Aqcoe3G061300, Aqcoe3G065100, Aqcoe3G068000, Aqcoe3G071900, Aqcoe3G072400, Aqcoe3G073900, Aqcoe3G076400, Aqcoe3G079900, Aqcoe3G081600, Aqcoe3G085600, Aqcoe3G098000, Aqcoe3G098300,
Aqcoe3G100900, Aqcoe3G101600, Aqcoe3G105400, Aqcoe3G107500, Aqcoe3G108600, Aqcoe3G108700, Aqcoe3G110800, Aqcoe3G119400, Aqcoe3G120000, Aqcoe3G133600, Aqcoe3G135200, Aqcoe3G135400, Aqcoe3G136000, Aqcoe3G140200, Aqcoe3G141600, Aqcoe3G144800, Aqcoe3G149300, Aqcoe3G159900, Aqcoe3G160300, Aqcoe3G160400, Aqcoe3G165300, Aqcoe3G165700, Aqcoe3G165900, Aqcoe3G166400, Aqcoe3G168500,
Aqcoe3G170500, Aqcoe3G171700, Aqcoe3G173500, Aqcoe3G181700, Aqcoe3G188500, Aqcoe3G188900, Aqcoe3G192300, Aqcoe3G193500, Aqcoe3G193700, Aqcoe3G194500, Aqcoe3G194700, Aqcoe3G195300, Aqcoe3G197500, Aqcoe3G197600, Aqcoe3G201300, Aqcoe3G203700, Aqcoe3G206100, Aqcoe3G207000, Aqcoe3G210500, Aqcoe3G215600, Aqcoe3G219300, Aqcoe3G223500, Aqcoe3G225800, Aqcoe3G226000, Aqcoe3G233300,
Aqcoe3G237900, Aqcoe3G243100, Aqcoe3G243200, Aqcoe3G255600, Aqcoe3G257600, Aqcoe3G261600, Aqcoe3G277000, Aqcoe3G279300, Aqcoe3G279400, Aqcoe3G285700, Aqcoe3G286900, Aqcoe3G292500, Aqcoe3G293000, Aqcoe3G295000, Aqcoe3G296700, Aqcoe3G297000, Aqcoe3G299500, Aqcoe3G299600, Aqcoe3G306700, Aqcoe3G309000, Aqcoe3G314200, Aqcoe3G317700, Aqcoe3G322000, Aqcoe3G322100, Aqcoe3G322200,
Aqcoe3G322500, Aqcoe3G327100, Aqcoe3G327900, Aqcoe3G328600, Aqcoe3G330000, Aqcoe3G332300, Aqcoe3G334100, Aqcoe3G341800, Aqcoe3G342100, Aqcoe3G348900, Aqcoe3G353100, Aqcoe3G360400, Aqcoe3G362700, Aqcoe3G365100, Aqcoe3G368200, Aqcoe3G370000, Aqcoe3G375300, Aqcoe3G382400, Aqcoe3G383200, Aqcoe3G389500, Aqcoe3G399800, Aqcoe3G400300, Aqcoe3G405200, Aqcoe3G406500, Aqcoe3G407600,
Aqcoe3G407700, Aqcoe3G409300, Aqcoe3G411000, Aqcoe3G415400, Aqcoe3G418900, Aqcoe3G419700, Aqcoe3G421100, Aqcoe3G421200, Aqcoe3G422500, Aqcoe3G423400, Aqcoe3G423700, Aqcoe3G429900, Aqcoe3G430000, Aqcoe3G437000, Aqcoe3G442200, Aqcoe3G442400, Aqcoe3G442900, Aqcoe3G444900, Aqcoe4G000500, Aqcoe4G001100, Aqcoe4G001700, Aqcoe4G005600, Aqcoe4G007700, Aqcoe4G009900, Aqcoe4G011000,
Aqcoe4G020000, Aqcoe4G021900, Aqcoe4G022600, Aqcoe4G025300, Aqcoe4G030000, Aqcoe4G032500, Aqcoe4G038800, Aqcoe4G043700, Aqcoe4G072600, Aqcoe4G078600, Aqcoe4G084800, Aqcoe4G090000, Aqcoe4G091900, Aqcoe4G092000, Aqcoe4G095400, Aqcoe4G101000, Aqcoe4G107400, Aqcoe4G117500, Aqcoe4G123600, Aqcoe4G125600, Aqcoe4G128300, Aqcoe4G128700, Aqcoe4G130800, Aqcoe4G133600, Aqcoe4G138200,
Aqcoe4G138700, Aqcoe4G139100, Aqcoe4G139500, Aqcoe4G140600, Aqcoe4G152900, Aqcoe4G161600, Aqcoe4G169100, Aqcoe4G170300, Aqcoe4G173700, Aqcoe4G175300, Aqcoe4G178000, Aqcoe4G182200, Aqcoe4G182300, Aqcoe4G183600, Aqcoe4G183800, Aqcoe4G183900, Aqcoe4G190400, Aqcoe4G194400, Aqcoe4G197800, Aqcoe4G198500, Aqcoe4G198800, Aqcoe4G200100, Aqcoe4G202000, Aqcoe4G202100, Aqcoe4G208600,
Aqcoe4G216900, Aqcoe4G217000, Aqcoe4G218200, Aqcoe4G219000, Aqcoe4G219200, Aqcoe4G229100, Aqcoe4G230200, Aqcoe4G234500, Aqcoe4G235200, Aqcoe4G238500, Aqcoe4G238900, Aqcoe4G239400, Aqcoe4G240800, Aqcoe4G240900, Aqcoe4G242800, Aqcoe4G242900, Aqcoe4G245200, Aqcoe4G256500, Aqcoe4G262700, Aqcoe4G263300, Aqcoe4G263500, Aqcoe4G270000, Aqcoe4G283300, Aqcoe4G284100, Aqcoe4G289700,
Aqcoe4G304600, Aqcoe4G309100, Aqcoe4G310500, Aqcoe4G313900, Aqcoe5G000700, Aqcoe5G000800, Aqcoe5G002300, Aqcoe5G003600, Aqcoe5G004700, Aqcoe5G005000, Aqcoe5G005100, Aqcoe5G007900, Aqcoe5G014000, Aqcoe5G020600, Aqcoe5G022800, Aqcoe5G026300, Aqcoe5G027400, Aqcoe5G036600, Aqcoe5G038000, Aqcoe5G044800, Aqcoe5G049400, Aqcoe5G059200, Aqcoe5G059300, Aqcoe5G062100, Aqcoe5G075300,
Aqcoe5G075800, Aqcoe5G076700, Aqcoe5G083000, Aqcoe5G087100, Aqcoe5G090300, Aqcoe5G094000, Aqcoe5G103500, Aqcoe5G111400, Aqcoe5G113500, Aqcoe5G120000, Aqcoe5G121700, Aqcoe5G123300, Aqcoe5G124800, Aqcoe5G125900, Aqcoe5G126100, Aqcoe5G130600, Aqcoe5G146700, Aqcoe5G151800, Aqcoe5G155700, Aqcoe5G157400, Aqcoe5G164900, Aqcoe5G171000, Aqcoe5G177000, Aqcoe5G178700, Aqcoe5G180900,
Aqcoe5G182000, Aqcoe5G182400, Aqcoe5G182800, Aqcoe5G184800, Aqcoe5G184900, Aqcoe5G188100, Aqcoe5G190400, Aqcoe5G192300, Aqcoe5G194000, Aqcoe5G194600, Aqcoe5G197000, Aqcoe5G197700, Aqcoe5G201500, Aqcoe5G202400, Aqcoe5G218700, Aqcoe5G224700, Aqcoe5G230200, Aqcoe5G233600, Aqcoe5G234400, Aqcoe5G234500, Aqcoe5G240200, Aqcoe5G241200, Aqcoe5G242400, Aqcoe5G248600, Aqcoe5G253000,
Aqcoe5G253900, Aqcoe5G259900, Aqcoe5G262200, Aqcoe5G265900, Aqcoe5G266000, Aqcoe5G268600, Aqcoe5G269800, Aqcoe5G270400, Aqcoe5G279800, Aqcoe5G282300, Aqcoe5G292800, Aqcoe5G293900, Aqcoe5G294000, Aqcoe5G294700, Aqcoe5G296300, Aqcoe5G309100, Aqcoe5G310600, Aqcoe5G310800, Aqcoe5G313000, Aqcoe5G318200, Aqcoe5G318700, Aqcoe5G319400, Aqcoe5G321800, Aqcoe5G325900, Aqcoe5G329700,
Aqcoe5G333500, Aqcoe5G339100, Aqcoe5G340400, Aqcoe5G346300, Aqcoe5G350400, Aqcoe5G354100, Aqcoe5G355100, Aqcoe5G358400, Aqcoe5G359600, Aqcoe5G361200, Aqcoe5G363500, Aqcoe5G365500, Aqcoe5G367500, Aqcoe5G369600, Aqcoe5G373100, Aqcoe5G380900, Aqcoe5G388100, Aqcoe5G393800, Aqcoe5G416600, Aqcoe5G421700, Aqcoe5G426700, Aqcoe5G427100, Aqcoe5G433900, Aqcoe5G435500, Aqcoe5G444600,
Aqcoe5G444700, Aqcoe5G447200, Aqcoe5G455100, Aqcoe5G457200, Aqcoe5G460900, Aqcoe5G461700, Aqcoe5G462200, Aqcoe5G462600, Aqcoe5G464400, Aqcoe5G470500, Aqcoe5G472800, Aqcoe5G472900, Aqcoe5G475700, Aqcoe5G476400, Aqcoe5G477300, Aqcoe5G477800, Aqcoe6G001900, Aqcoe6G003400, Aqcoe6G003600, Aqcoe6G006400, Aqcoe6G008300, Aqcoe6G008400, Aqcoe6G008800, Aqcoe6G014100, Aqcoe6G015500,
Aqcoe6G016600, Aqcoe6G018000, Aqcoe6G020700, Aqcoe6G024200, Aqcoe6G028000, Aqcoe6G037400, Aqcoe6G037600, Aqcoe6G043100, Aqcoe6G047800, Aqcoe6G048200, Aqcoe6G053000, Aqcoe6G061200, Aqcoe6G061800, Aqcoe6G068200, Aqcoe6G068300, Aqcoe6G077300, Aqcoe6G086500, Aqcoe6G086600, Aqcoe6G090100, Aqcoe6G095500, Aqcoe6G095600, Aqcoe6G096700, Aqcoe6G099100, Aqcoe6G108100, Aqcoe6G108500,
Aqcoe6G111500, Aqcoe6G111600, Aqcoe6G112000, Aqcoe6G114300, Aqcoe6G115200, Aqcoe6G117000, Aqcoe6G122400, Aqcoe6G125100, Aqcoe6G129300, Aqcoe6G129400, Aqcoe6G130400, Aqcoe6G136600, Aqcoe6G137000, Aqcoe6G143700, Aqcoe6G145000, Aqcoe6G152800, Aqcoe6G161000, Aqcoe6G162800, Aqcoe6G165000, Aqcoe6G166700, Aqcoe6G173300, Aqcoe6G173600, Aqcoe6G183300, Aqcoe6G183400, Aqcoe6G183600,
Aqcoe6G183800, Aqcoe6G191200, Aqcoe6G192400, Aqcoe6G194300, Aqcoe6G194400, Aqcoe6G200700, Aqcoe6G201200, Aqcoe6G208700, Aqcoe6G212300, Aqcoe6G212400, Aqcoe6G214000, Aqcoe6G214200, Aqcoe6G217700, Aqcoe6G223600, Aqcoe6G227600, Aqcoe6G240400, Aqcoe6G240900, Aqcoe6G246000, Aqcoe6G247900, Aqcoe6G250700, Aqcoe6G252600, Aqcoe6G257700, Aqcoe6G259700, Aqcoe6G260300, Aqcoe6G261600,
Aqcoe6G263200, Aqcoe6G264100, Aqcoe6G264600, Aqcoe6G265900, Aqcoe6G269900, Aqcoe6G273300, Aqcoe6G279100, Aqcoe6G279300, Aqcoe6G280200, Aqcoe6G280700, Aqcoe6G283500, Aqcoe6G284300, Aqcoe6G286900, Aqcoe6G289100, Aqcoe6G291500, Aqcoe6G293600, Aqcoe6G296000, Aqcoe6G296200, Aqcoe6G297500, Aqcoe6G299200, Aqcoe6G301100, Aqcoe6G301400, Aqcoe6G303600, Aqcoe6G305300, Aqcoe6G307300,
Aqcoe6G313500, Aqcoe6G313800, Aqcoe6G314300, Aqcoe6G314600, Aqcoe6G314700, Aqcoe6G316900, Aqcoe6G318700, Aqcoe6G320700, Aqcoe6G323900, Aqcoe6G324100, Aqcoe6G324800, Aqcoe6G325700, Aqcoe6G326100, Aqcoe6G326200, Aqcoe6G328300, Aqcoe6G328600, Aqcoe6G328700, Aqcoe6G328800, Aqcoe6G329100, Aqcoe7G000300, Aqcoe7G001500, Aqcoe7G001700, Aqcoe7G007100, Aqcoe7G014600, Aqcoe7G018000,
Aqcoe7G018100, Aqcoe7G026600, Aqcoe7G029300, Aqcoe7G029900, Aqcoe7G032400, Aqcoe7G034300, Aqcoe7G036100, Aqcoe7G041500, Aqcoe7G046600, Aqcoe7G050600, Aqcoe7G056000, Aqcoe7G058500, Aqcoe7G065100, Aqcoe7G065300, Aqcoe7G067600, Aqcoe7G072100, Aqcoe7G073000, Aqcoe7G075300, Aqcoe7G075400, Aqcoe7G076900, Aqcoe7G079100, Aqcoe7G081100, Aqcoe7G084600, Aqcoe7G087400, Aqcoe7G087900,
Aqcoe7G089600, Aqcoe7G090300, Aqcoe7G100400, Aqcoe7G106600, Aqcoe7G107000, Aqcoe7G107100, Aqcoe7G110600, Aqcoe7G111200, Aqcoe7G111400, Aqcoe7G112100, Aqcoe7G117100, Aqcoe7G120200, Aqcoe7G122400, Aqcoe7G124800, Aqcoe7G124900, Aqcoe7G130200, Aqcoe7G137700, Aqcoe7G138300, Aqcoe7G138400, Aqcoe7G143500, Aqcoe7G148500, Aqcoe7G151400, Aqcoe7G151500, Aqcoe7G151800, Aqcoe7G154000,
Aqcoe7G155900, Aqcoe7G159900, Aqcoe7G177300, Aqcoe7G181700, Aqcoe7G186200, Aqcoe7G186600, Aqcoe7G196900, Aqcoe7G202800, Aqcoe7G204100, Aqcoe7G205900, Aqcoe7G207100, Aqcoe7G209500, Aqcoe7G211800, Aqcoe7G212800, Aqcoe7G213000, Aqcoe7G214400, Aqcoe7G215100, Aqcoe7G215500, Aqcoe7G216400, Aqcoe7G221900, Aqcoe7G223400, Aqcoe7G223900, Aqcoe7G225200, Aqcoe7G230000, Aqcoe7G231500,
Aqcoe7G231600, Aqcoe7G233900, Aqcoe7G238400, Aqcoe7G238500, Aqcoe7G238900, Aqcoe7G239500, Aqcoe7G239800, Aqcoe7G242800, Aqcoe7G244800, Aqcoe7G245200, Aqcoe7G245300, Aqcoe7G246400, Aqcoe7G246500, Aqcoe7G247100, Aqcoe7G247300, Aqcoe7G248600, Aqcoe7G248800, Aqcoe7G250800, Aqcoe7G254000, Aqcoe7G254100, Aqcoe7G254200, Aqcoe7G255900, Aqcoe7G269600, Aqcoe7G270500, Aqcoe7G272600,
Aqcoe7G273100, Aqcoe7G280100, Aqcoe7G282200, Aqcoe7G282300, Aqcoe7G286500, Aqcoe7G289700, Aqcoe7G292100, Aqcoe7G296300, Aqcoe7G296400, Aqcoe7G297800, Aqcoe7G298600, Aqcoe7G299100, Aqcoe7G303200, Aqcoe7G309500, Aqcoe7G309600, Aqcoe7G313200, Aqcoe7G313500, Aqcoe7G314600, Aqcoe7G333600, Aqcoe7G334500, Aqcoe7G336300, Aqcoe7G336700, Aqcoe7G339200, Aqcoe7G340200, Aqcoe7G343800,
Aqcoe7G349200, Aqcoe7G359500, Aqcoe7G365300, Aqcoe7G365900, Aqcoe7G367600, Aqcoe7G369500, Aqcoe7G390800, Aqcoe7G391400, Aqcoe7G396500, Aqcoe7G409300, Aqcoe7G412500, Aqcoe7G412600, Aqcoe7G413200, Aqcoe7G414300, Aqcoe7G416500, Aqcoe7G417400, Aqcoe7G418900, Aqcoe7G419000, Aqcoe7G420500, Aqcoe7G427400, Aqcoe7G428600, Aqcoe7G430500, Aqcoe7G434500, Aqcoe7G436900, Aqcoe7G437400,
Aqcoe7G437500, Aqcoe7G442200, Aqcoe7G442900, Aqcoe7G443400

Regulon: Aqcoe6G147500 targets
